# Cationic antimicrobial peptide (CAMP) resistance - Halobacillus mangrovi
KEGG pathway hmn01503
Organism: Halobacillus mangrovi (Prokaryotes > Bacteria > Bacilli > Halobacillus)
The steps and any description are KEGG's general ones. This genome's genes are matched to them by orthology.
Class: Human Diseases > Drug resistance: antimicrobial

[Interactions and regulation (reference wiring, genes placed by orthology)]
  HM131_04275 [acrA] binds HM131_04280 [acrB].

[Genes]
  HM131_00250: N-acetylmuramoyl-L-alanine amidase CwlD [K01448; EC 3.5.1.28]
  HM131_05005: hypothetical protein [K01448; EC 3.5.1.28]
  HM131_05015: hypothetical protein [K01448; EC 3.5.1.28]
  HM131_08600: N-acetylmuramoyl-L-alanine amidase [K01448; EC 3.5.1.28]
  HM131_08955: hypothetical protein [K01448; EC 3.5.1.28]
  HM131_13450: hypothetical protein [K01448; EC 3.5.1.28]
  HM131_09870: L,D-transpeptidase [K19236]
  HM131_14180: L,D-transpeptidase [K19236]
  HM131_13455: serine protease [K04771; EC 3.4.21.107]
  HM131_15555: serine protease [K04771; EC 3.4.21.107]
  HM131_04275: efflux transporter periplasmic adaptor subunit [K03585]
  HM131_04280: acriflavin resistance protein [K18138]
